Lipopolysaccharide biosynthesis in Raoultella ornithinolytica ornithinolytica strain S12
Subsystem of AGORA2 Raoultella ornithinolytica ornithinolytica strain S12, a genome-scale metabolic model of Raoultella ornithinolytica ornithinolytica strain S12, version 2.01. It holds 30 reactions and 21 genes.

1. 3-deoxy-D-manno-octulosonic-acid 8-phosphate synthease, reversible, EC 2.5.1.55
   D-Arabinose 5-phosphate + Water + Phosphoenolpyruvate <-> 3-Deoxy-D-manno-octulosonate 8-phosphate + hydrogenphosphate  (cytosol)
   Genes: TE10_RS17630

2. 3-deoxy-manno-octulosonate-8-phosphatase, EC 3.1.3.45
   Water + 3-Deoxy-D-manno-octulosonate 8-phosphate -> 3-Deoxy-D-manno-2-octulosonate + hydrogenphosphate  (cytosol)
   Genes: TE10_RS25000

3. 3-deoxy-manno-octulosonate cytidylyltransferase, EC 2.7.7.38
   CTP + 3-Deoxy-D-manno-2-octulosonate -> CMP-3-deoxy-D-manno-octulosonate + Diphosphate  (cytosol)
   Genes: TE10_RS10455

4. 3-deoxy-D-manno-octulosonic acid transferase, EC 2.4.99.13
   CMP-3-deoxy-D-manno-octulosonate + KDO-lipid IV(A) <-> CMP + proton + KDO(2)-lipid IV(A)  (cytosol)
   Genes: TE10_RS01565

5. Endotoxin Synthesis (lauroyl transferase), EC 2.3.1.-
   Dodecanoyl-ACP (n-C12:0ACP) + KDO(2)-lipid IV(A) -> acyl carrier protein + KDO(2)-lipid IV(A) with laurate  (cytosol)
   Genes: TE10_RS08310 or TE10_RS11765 or TE10_RS11245 or TE10_RS18385

6. Endotoxin Synthesis (myristoyl transferase), EC 2.3.1.-
   KDO(2)-lipid IV(A) with laurate + Myristoyl-ACP (n-C14:0ACP) -> acyl carrier protein + KDO(2)-lipid (A)  (cytosol)

7. heptosyltransferase I (LPS core synthesis), EC 2.4.1.-
   ADP-L-glycero-D-manno-heptose + KDO(2)-lipid (A) -> ADP + proton + heptosyl-kdo2-lipidA  (cytosol)
   Genes: TE10_RS01520

8. heptosyltransferase II (LPS core synthesis), EC 2.4.1.-
   ADP-L-glycero-D-manno-heptose + heptosyl-kdo2-lipidA -> ADP + proton + heptosyl-heptosyl-kdo2-lipidA  (cytosol)
   Genes: TE10_RS01515

9. LPS heptose kinase I (LPS core synthesis), EC 2.7.1.166
   ATP + heptosyl-heptosyl-kdo2-lipidA -> ADP + proton + phospho-heptosyl-heptosyl-kdo2-lipidA  (cytosol)

10. heptosyltransferase III (LPS core synthesis), EC 2.4.1.-
   ADP-L-glycero-D-manno-heptose + phospho-heptosyl-heptosyl-kdo2-lipidA -> ADP + proton + heptosyl-phospho-heptosyl-heptosyl-kdo2-lipidA  (cytosol)
   Genes: TE10_RS01545

11. LPS heptose kinase II (LPS core synthesis), EC 2.7.1.167
   ATP + heptosyl-phospho-heptosyl-heptosyl-kdo2-lipidA -> ADP + proton + phospho-heptosyl-phospho-heptosyl-heptosyl-kdo2-lipidA  (cytosol)

12. 3-deoxy-D-manno-octulosonic acid transferase III (LPS core biosynthesis), EC 2.4.99.12
   CMP-3-deoxy-D-manno-octulosonate + phospho-heptosyl-phospho-heptosyl-heptosyl-kdo2-lipidA -> CMP + proton + kdo-phospho-heptosyl-phospho-heptosyl-heptosyl-kdo2-lipidA  (cytosol)
   Genes: TE10_RS01525

13. rhamnosyltransferase I (LPS core biosynthesis), EC 2.4.1.-
   dTDP-L-rhamnose + kdo-phospho-heptosyl-phospho-heptosyl-heptosyl-kdo2-lipidA -> dTDP + proton + inner core oligosaccharide lipid A (E coli)  (cytosol)

14. glucosyltransferase I (LPS core synthesis), EC 2.4.1.-
   inner core oligosaccharide lipid A (E coli) + UDPglucose -> glucosyl-inner core oligosaccharide lipid A + proton + UDP  (cytosol)
   Genes: TE10_RS01550

15. galactosyltransferase I (LPS core synthesis), EC 2.4.1.-
   glucosyl-inner core oligosaccharide lipid A + UDPglucose -> galactosyl-glucosyl-inner core oligosaccharide lipid A + proton + UDP  (cytosol)

16. glucosyltransferase II (LPS core synthesis), EC 2.4.1.-
   galactosyl-glucosyl-inner core oligosaccharide lipid A + UDPglucose -> glucosyl-galactosyl-glucosyl-inner core oligosaccharide lipid A + proton + UDP  (cytosol)

17. glucosyltransferase III (LPS core synthesis), EC 2.4.1.-
   glucosyl-galactosyl-glucosyl-inner core oligosaccharide lipid A + UDPglucose -> glucosyl-glucosyl-galactosyl-glucosyl-inner core oligosaccharide lipid A + proton + UDP  (cytosol)

18. heptosyltransferase IV (LPS core synthesis), EC 2.4.1.56
   ADP-L-glycero-D-manno-heptose + glucosyl-glucosyl-galactosyl-glucosyl-inner core oligosaccharide lipid A -> ADP + core oligosaccharide lipid A + proton  (cytosol)

19. 3-deoxy-D-manno-octulosonic acid transferase, EC 2.4.99.12
   CMP-3-deoxy-D-manno-octulosonate + 2,3,23-Tetrakis(beta-hydroxymyristoyl)-D-glucosaminyl-1,6-beta-D-glucosamine 1,4-bisphosphate -> CMP + proton + KDO-lipid IV(A)  (cytosol)
   Genes: TE10_RS01565

20. sedoheptulose 7-phosphate isomerase (reversible), EC 5.3.1.-
   Sedoheptulose 7-phosphate <-> D-Glycero-D-manno-heptose 7-phosphate  (cytosol)

21. D-glycero-D-manno-heptose 7-phosphate kinase, EC 2.7.1.167, 2.7.7.70
   ATP + D-Glycero-D-manno-heptose 7-phosphate -> ADP + D-Glycero-D-manno-heptose 1,7-bisphosphate + proton  (cytosol)

22. D-glycero-D-manno-heptose 1,7-bisphosphate phosphatase, EC 3.1.3.82, 3.1.3.83
   D-Glycero-D-manno-heptose 1,7-bisphosphate + Water -> D-Glycero-D-manno-heptose 1-phosphate + hydrogenphosphate  (cytosol)
   Genes: TE10_RS06810

23. D-glycero-D-manno-hepose 1-phosphate adenyltransferase, EC 2.7.1.167, 2.7.7.70
   ATP + D-Glycero-D-manno-heptose 1-phosphate + proton -> ADP-D-glycero-D-manno-heptose + Diphosphate  (cytosol)

24. ADP-D-glycero-D-manno-heptose epimerase, EC 5.1.3.20
   ADP-D-glycero-D-manno-heptose -> ADP-L-glycero-D-manno-heptose  (cytosol)
   Genes: TE10_RS01510

25. dTDP-4-dehydrorhamnose reductase, reversible, EC 1.1.1.133
   dTDP-4-dehydro-6-deoxy-L-mannose(2-) + proton + Nicotinamide adenine dinucleotide phosphate - reduced <-> dTDP-L-rhamnose + Nicotinamide adenine dinucleotide phosphate  (cytosol)
   Genes: TE10_RS19200

26. UDP-3-O-acetylglucosamine deacetylase, EC 3.5.1.108
   Water + UDP-3-O-(3-hydroxytetradecanoyl)-N-acetylglucosamine -> Acetate + UDP-3-O-(3-hydroxytetradecanoyl)-D-glucosamine  (cytosol)
   Genes: TE10_RS06250

27. UDP-3-O-(3-hydroxymyristoyl)glucosamine acyltransferase, EC 2.3.1.191
   (R)-3-Hydroxytetradecanoyl-[acyl-carrier protein] + UDP-3-O-(3-hydroxytetradecanoyl)-D-glucosamine -> acyl carrier protein + proton + UDP-2,3-bis(3-hydroxytetradecanoyl)glucosamine  (cytosol)
   Genes: TE10_RS06705

28. Lipid A disaccaride synthase, EC 2.4.1.182
   2,3-Bis(3-hydroxytetradecanoyl)-beta-D-glucosaminyl 1-phosphate + UDP-2,3-bis(3-hydroxytetradecanoyl)glucosamine -> proton + Lipid A Disaccharide + UDP  (cytosol)
   Genes: TE10_RS06720

29. Tetraacyldisaccharide 4kinase, EC 2.7.1.130
   ATP + Lipid A Disaccharide -> ADP + proton + 2,3,23-Tetrakis(beta-hydroxymyristoyl)-D-glucosaminyl-1,6-beta-D-glucosamine 1,4-bisphosphate  (cytosol)
   Genes: TE10_RS10440

30. UDP-sugar hydrolase, EC 3.6.1.45
   Water + UDP-2,3-bis(3-hydroxytetradecanoyl)glucosamine -> 2 proton + 2,3-Bis(3-hydroxytetradecanoyl)-beta-D-glucosaminyl 1-phosphate + UMP  (cytosol)
   Genes: TE10_RS08160

Genes: TE10_RS01510, TE10_RS01565, TE10_RS08310, TE10_RS11765, TE10_RS11245, TE10_RS18385, TE10_RS01550, TE10_RS06810, TE10_RS01520, TE10_RS01515, TE10_RS01545, TE10_RS10455, TE10_RS25000, TE10_RS17630, TE10_RS06720, TE10_RS01525, TE10_RS19200, TE10_RS10440, TE10_RS06705, TE10_RS06250, TE10_RS08160